Organism: Pedobacter aquae. Proteins placed by automatic annotation (unreviewed entries).

Sub-pathway: 1-deoxy-D-xylulose 5-phosphate from D-glyceraldehyde 3-phosphate and pyruvate
Step 1 of 1: 1-deoxy-D-xylulose-5-phosphate synthase (EC 2.2.1.7). Genes: dxs (FYC62_11515, A0A5C0VK33)
  D-glyceraldehyde 3-phosphate + pyruvate + H(+) = 1-deoxy-D-xylulose 5-phosphate + CO2 [RHEA:12605]

Pathway: 1-deoxy-D-xylulose 5-phosphate biosynthesis (metabolic intermediate biosynthesis) in Pedobacter aquae.
